ABC transporters - Pontibacillus chungwhensis
KEGG pathway pchu02010
Organism: Pontibacillus chungwhensis (Prokaryotes > Bacteria > Bacilli > Pontibacillus)
Genes are placed on KEGG's reference pathway by orthology. The organism may not use every step.
Class: Environmental Information Processing > Membrane transport

Interactions and regulation (reference wiring, genes placed by orthology):
* Orthophosphate is linked to the complex of pstB + pstA + pstC + QNI29_14510 [pstS] (relation type not given).
* L-Glutamine is linked to the complex of QNI29_02365 [glnQ] + QNI29_02370 [glnP] + QNI29_02375 [glnH] (relation type not given).
* Alkanesulfonate is linked to the complex of QNI29_10715 [ssuB] + QNI29_10710 [ssuC] + QNI29_10705 [ssuA] (relation type not given).
* Sodium cation is linked to the complex of QNI29_20130 [natA] + QNI29_20135 [natB] (relation type not given).
* Fe3+ is linked to the complex of QNI29_01075 [afuC]/QNI29_01225 [afuC] + QNI29_01080 [afuB] + QNI29_01070 [afuA] (relation type not given).
* L-Cystine is linked to the complex of QNI29_04575 [tcyB] + QNI29_02650 [tcyA]/QNI29_04580 [tcyA] (relation type not given).
* L-Arginine/L-Lysine/L-Histidine is linked to the complex of QNI29_17345 [artP] + QNI29_17340 [artQ] + QNI29_17335 [artR] (relation type not given).
* Maltose/Maltodextrin is linked to ugpC (relation type not given).
* Betaine/Choline/L-Proline is linked to the complex of QNI29_03830 [proV]/QNI29_04490 [proV] + QNI29_03825 [proW]/QNI29_04495 [proW] + QNI29_03820 [proX] group (QNI29_03820 [proX], QNI29_03835 [proX], QNI29_04500 [proX], QNI29_04505 [proX], QNI29_17275 [proX], QNI29_18660 [proX]) (relation type not given).
* Betaine/Choline/L-Proline is linked to the complex of QNI29_10620 [opuA] + QNI29_10625 [opuC] (relation type not given).
* Galactose oligosaccharide/Cyclomaltodextrin/Maltodextrin is linked to the complex of ugpC + QNI29_04805 [ganQ] + QNI29_04800 [ganP] + QNI29_04795 [cycB] (relation type not given).
* L-Valine/L-Leucine/L-Isoleucine is linked to the complex of QNI29_01310 [livF] + QNI29_01305 [livG] + QNI29_01320 [livM] + QNI29_01315 [livH] + QNI29_01300 [livK] (relation type not given).
* Melibiose/Raffinose/Isomaltotriose is linked to ugpC (relation type not given).
* Mannitol/D-Sorbitol is linked to ugpC (relation type not given).
* D-Methionine is linked to the complex of QNI29_01795 [metN]/QNI29_07080 [metN]/QNI29_17110 [metN] + QNI29_01800 [metI]/QNI29_07085 [metI]/QNI29_17105 [metI] + QNI29_01805 [metQ]/QNI29_07090 [metQ]/QNI29_17100 [metQ] (relation type not given).
* Sucrose/Maltose/alpha,alpha-Trehalose is linked to ugpC (relation type not given).
* Oligopeptide is linked to the complex of QNI29_05035 [oppF] + QNI29_05030 [oppD]/QNI29_18305 [oppD] + QNI29_05025 [oppC] + QNI29_05020 [oppB] + QNI29_05015 [oppA] (relation type not given).
* Dipeptide/Heme/5-Aminolevulinate is linked to QNI29_02890 [dppA]/QNI29_18295 [dppA] (relation type not given).
* Dipeptide is linked to the complex of QNI29_18370 [dppD] + QNI29_18365 [dppC] + QNI29_02380 [dppB1]/QNI29_18360 [dppB1] + QNI29_18375 [dppE] (relation type not given).
* alpha,alpha-Trehalose/Maltose is linked to the complex of QNI29_07175 [thuG] + QNI29_07170 [thuF] + QNI29_07165 [thuE] (relation type not given).
* Glutathione is linked to the complex of QNI29_07850 [gsiD] + QNI29_07845 [gsiC] + QNI29_07840 [gsiB] (relation type not given).
* Cellobiose is linked to the complex of ugpC + QNI29_07760 [cebG] + QNI29_07755 [cebF] + QNI29_07750 [cebE] (relation type not given).
* alpha-1,5-L-Arabinobiose/alpha-1,5-L-Arabinotriose/alpha-1,5-L-Arabinotetraose is linked to ugpC (relation type not given).
* Chitobiose is linked to ugpC (relation type not given).
* D-Glucose/D-Mannose is linked to ugpC (relation type not given).
* Adenosine/Inosine/Uridine is linked to the complex of QNI29_01280 [bmpA]/QNI29_10275 [bmpA] + QNI29_10290 [nupC] + QNI29_10280 [nupA] + QNI29_10285 [nupB] (relation type not given).
* Zinc cation is linked to the complex of QNI29_17215 [znuC] + QNI29_17220 [znuB] + QNI29_08595 [znuA]/QNI29_17210 [znuA] (relation type not given).
* Zinc cation/Manganese/Fe2+ is linked to the complex of QNI29_03260 [troB] + QNI29_03250 [troD] + QNI29_03255 [troC] + QNI29_03265 [troA] (relation type not given).
* AI-2/D-Ribose/D-Xylose is linked to the complex of QNI29_05655 [rbsA] + rbsC + rbsB (relation type not given).
* Biotin is linked to QNI29_17815 [bioY] (relation type not given).
* Biotin is linked to the complex of QNI29_00890 [ecfT] + QNI29_00880 [ecfA1] + QNI29_17815 [bioY] + QNI29_00885 [ecfA2] (relation type not given).

Genes:
* QNI29_10705: aliphatic sulfonate ABC transporter substrate-binding protein [K15553]
* QNI29_10710: ABC transporter permease [K15554]
* QNI29_10715: ABC transporter ATP-binding protein [K15555; EC 7.6.2.14]
* QNI29_01070: putative 2-aminoethylphosphonate ABC transporter substrate-binding protein [K02012]
* QNI29_01080: putative 2-aminoethylphosphonate ABC transporter permease subunit [K02011]
* QNI29_01075: ATP-binding cassette domain-containing protein [K02010; EC 7.2.2.7]
* QNI29_01225: ABC transporter ATP-binding protein [K02010; EC 7.2.2.7]
* QNI29_03820: ABC transporter substrate-binding protein [K02002]
* QNI29_03835: ABC transporter substrate-binding protein [K02002]
* QNI29_04500: glycine betaine ABC transporter substrate-binding protein [K02002]
* QNI29_04505: glycine betaine ABC transporter substrate-binding protein [K02002]
* QNI29_17275: glycine betaine ABC transporter substrate-binding protein [K02002]
* QNI29_18660: glycine betaine ABC transporter substrate-binding protein [K02002]
* QNI29_03825: proline/glycine betaine ABC transporter permease [K02001]
* QNI29_04495: proline/glycine betaine ABC transporter permease [K02001]
* QNI29_03830: glycine betaine/L-proline ABC transporter ATP-binding protein [K02000; EC 7.6.2.9]
* QNI29_04490: glycine betaine/L-proline ABC transporter ATP-binding protein [K02000; EC 7.6.2.9]
* QNI29_10625: ABC transporter permease/substrate-binding protein [K05845]
* QNI29_10620: ABC transporter ATP-binding protein [K05847; EC 7.6.2.9]
* ugpC (QNI29_04370): sn-glycerol-3-phosphate ABC transporter ATP-binding protein UgpC [K10112; EC 7.5.2.-]
* QNI29_04795: extracellular solute-binding protein [K15770]
* QNI29_04800: ABC transporter permease subunit [K15771]
* QNI29_04805: sugar ABC transporter permease [K15772]
* QNI29_07165: ABC transporter substrate-binding protein [K10236]
* QNI29_07170: ABC transporter permease subunit [K10237]
* QNI29_07175: carbohydrate ABC transporter permease [K10238]
* QNI29_07750: ABC transporter substrate-binding protein [K10240]
* QNI29_07755: sugar ABC transporter permease [K10241]
* QNI29_07760: carbohydrate ABC transporter permease [K10242]
* QNI29_01280: BMP family ABC transporter substrate-binding protein [K07335]
* QNI29_10275: BMP family protein [K07335]
* QNI29_10285: ABC transporter permease [K23535]
* QNI29_10290: ABC transporter permease [K23536]
* QNI29_10280: ABC transporter ATP-binding protein [K23537]
* rbsB (QNI29_05665): ribose ABC transporter substrate-binding protein RbsB [K10439]
* rbsC (QNI29_05660): ribose ABC transporter permease RbsC [K10440]
* QNI29_05655: sugar ABC transporter ATP-binding protein [K10441; EC 7.5.2.7]
* rbsD (QNI29_05650): D-ribose pyranase [K06726; EC 5.4.99.62]
* QNI29_14510: PstS family phosphate ABC transporter substrate-binding protein [K02040]
* pstC (QNI29_14505): phosphate ABC transporter permease subunit PstC [K02037]
* pstA (QNI29_14500): phosphate ABC transporter permease PstA [K02038]
* pstB (QNI29_14495): phosphate ABC transporter ATP-binding protein PstB [K02036; EC 7.3.2.1]
* QNI29_02375: glutamine ABC transporter substrate-binding protein [K10036]
* QNI29_02370: amino acid ABC transporter permease [K10037]
* QNI29_02365: amino acid ABC transporter ATP-binding protein [K10038; EC 7.4.2.1]
* QNI29_02650: transporter substrate-binding domain-containing protein [K02424]
* QNI29_04580: transporter substrate-binding domain-containing protein [K02424]
* QNI29_04575: amino acid ABC transporter permease [K10009]
* QNI29_17345: transporter substrate-binding domain-containing protein [K23059]
* QNI29_17340: amino acid ABC transporter permease [K17077]
* QNI29_17335: amino acid ABC transporter ATP-binding protein [K23060; EC 7.4.2.1]
* QNI29_01300: substrate-binding domain-containing protein [K01999]
* QNI29_01315: branched-chain amino acid ABC transporter permease [K01997]
* QNI29_01320: branched-chain amino acid ABC transporter permease [K01998]
* QNI29_01305: ABC transporter ATP-binding protein [K01995]
* QNI29_01310: ABC transporter ATP-binding protein [K01996]
* QNI29_01805: MetQ/NlpA family ABC transporter substrate-binding protein [K02073]
* QNI29_07090: MetQ/NlpA family ABC transporter substrate-binding protein [K02073]
* QNI29_17100: MetQ/NlpA family ABC transporter substrate-binding protein [K02073]
* QNI29_01800: methionine ABC transporter permease [K02072]
* QNI29_07085: methionine ABC transporter permease [K02072]
* QNI29_17105: methionine ABC transporter permease [K02072]
* QNI29_01795: methionine ABC transporter ATP-binding protein [K02071]
* QNI29_07080: ATP-binding cassette domain-containing protein [K02071]
* QNI29_17110: methionine ABC transporter ATP-binding protein [K02071]
* QNI29_05015: peptide ABC transporter substrate-binding protein [K15580]
* QNI29_05020: ABC transporter permease subunit [K15581]
* QNI29_05025: ABC transporter permease [K15582]
* QNI29_05030: ABC transporter ATP-binding protein [K15583]
* QNI29_18305: ABC transporter ATP-binding protein [K15583]
* QNI29_05035: ATP-binding cassette domain-containing protein [K10823]
* QNI29_02890: ABC transporter substrate-binding protein [K12368]
* QNI29_18295: ABC transporter substrate-binding protein [K12368]
* QNI29_18375: peptide ABC transporter substrate-binding protein [K16199]
* QNI29_02380: ABC transporter permease [K16200]
* QNI29_18360: ABC transporter permease [K16200]
* QNI29_18365: ABC transporter permease [K16201]
* QNI29_18370: ABC transporter ATP-binding protein [K16202]
* QNI29_07840: glutathione ABC transporter substrate-binding protein [K13889]
* QNI29_07845: ABC transporter permease subunit [K13890]
* QNI29_07850: ABC transporter permease subunit [K13891]
* QNI29_08595: zinc ABC transporter substrate-binding protein [K09815]
* QNI29_17210: zinc ABC transporter substrate-binding protein [K09815]
* QNI29_17220: metal ABC transporter permease [K09816]
* QNI29_17215: metal ABC transporter ATP-binding protein [K09817; EC 7.2.2.20]
* QNI29_03265: zinc ABC transporter substrate-binding protein [K11707]
* QNI29_03255: iron chelate uptake ABC transporter family permease subunit [K11708]
* QNI29_03250: metal ABC transporter permease [K11709]
* QNI29_03260: metal ABC transporter ATP-binding protein [K11710; EC 7.2.2.5]
* QNI29_17815: biotin transporter BioY [K03523]
* QNI29_00890: energy-coupling factor transporter transmembrane protein EcfT [K16785]
* QNI29_00880: energy-coupling factor ABC transporter ATP-binding protein [K16786; EC 7.-.-.-]
* QNI29_00885: energy-coupling factor ABC transporter ATP-binding protein [K16787; EC 7.-.-.-]
* QNI29_20135: ABC transporter permease subunit [K09696]
* QNI29_20130: ATP-binding cassette domain-containing protein [K09697; EC 7.2.2.4]
* QNI29_08810: ABC transporter permease [K20461]
* QNI29_08815: ABC transporter permease [K20461]
* QNI29_08805: ABC transporter ATP-binding protein [K20459]
* ftsX (QNI29_18025): permease-like cell division protein FtsX [K09811]
* ftsE (QNI29_18030): cell division ATP-binding protein FtsE [K09812]
* QNI29_03865: ABC transporter transmembrane domain-containing protein [K18889]
* QNI29_09080: ABC transporter ATP-binding protein [K18889]
* QNI29_03870: ABC transporter ATP-binding protein [K18890]
* QNI29_09085: ABC transporter ATP-binding protein [K18890]
* QNI29_12855: ABC transporter ATP-binding protein [K18104; EC 7.6.2.2]
* QNI29_20390: ABC transporter ATP-binding protein [K18887]
* QNI29_20385: ABC transporter ATP-binding protein [K18888]
* QNI29_02990: ABC transporter transmembrane domain-containing protein [K20344]
* cydC (QNI29_16615): thiol reductant ABC exporter subunit CydC [K16012]
* cydD (QNI29_16620): thiol reductant ABC exporter subunit CydD [K16013]
* QNI29_06620: ATP-binding cassette domain-containing protein [K19350]
